# Histidine metabolism - Sutcliffiella horikoshii
KEGG pathway bhk00340
Organism: Sutcliffiella horikoshii (Prokaryotes > Bacteria > Bacilli > Sutcliffiella)
Derived from the reference map by orthology, which does not show that the pathway is active here.
Class: Metabolism > Amino acid metabolism

## Histidine degradation, histidine => N-formiminoglutamate => glutamate (module M00045, complete in this genome)
1) L-Histidine => Urocanate. L-Histidine <=> Urocanate + Ammonia (R01168, EC 4.3.1.3). Catalysed by histidine ammonia-lyase: B4U37_08150.
2) Urocanate => 4-Imidazolone-5-propanoate. 4-Imidazolone-5-propanoate <=> Urocanate + H2O (R02914, EC 4.2.1.49). Catalysed by urocanate hydratase: B4U37_08155.
3) 4-Imidazolone-5-propanoate => N-Formimino-L-glutamate. 4-Imidazolone-5-propanoate + H2O <=> N-Formimino-L-glutamate (R02288, EC 3.5.2.7). Catalysed by imidazolonepropionase: B4U37_08160.
4) N-Formimino-L-glutamate => N-Formyl-L-glutamate. Reaction R02286. No gene is listed for this step.
5) N-Formyl-L-glutamate => L-Glutamate. Reaction R00525. No gene is listed for this step.
Alternative to steps 4-5: N-Formimino-L-glutamate => L-Glutamate. N-Formimino-L-glutamate + H2O <=> L-Glutamate + Formamide (R02285, EC 3.5.3.8). Catalysed by formiminoglutamase: B4U37_08165.

## Histidine biosynthesis, PRPP => histidine (module M00026, partly present)
1) 5-Phospho-alpha-D-ribose 1-diphosphate <=> 1-(5-Phospho-D-ribosyl)-ATP. 1-(5-Phospho-D-ribosyl)-ATP + Diphosphate <=> ATP + 5-Phospho-alpha-D-ribose 1-diphosphate (R01071, EC 2.4.2.17). Catalysed by ATP phosphoribosyltransferase regulatory subunit: B4U37_18975.
2) 1-(5-Phospho-D-ribosyl)-ATP => Phosphoribosyl-AMP. 1-(5-Phospho-D-ribosyl)-ATP + H2O <=> Phosphoribosyl-AMP + Diphosphate (R04035, EC 3.6.1.31). Catalysed by phosphoribosyl-AMP cyclohydrolase / phosphoribosyl-ATP pyrophosphohydrolase: B4U37_18945.
3) Phosphoribosyl-AMP => 5-(5-Phospho-D-ribosylaminoformimino)-1-(5-phosphoribosyl)-imidazole-4-carboxamide. Phosphoribosyl-AMP + H2O <=> 5-(5-Phospho-D-ribosylaminoformimino)-1-(5-phosphoribosyl)-imidazole-4-carboxamide (R04037, EC 3.5.4.19). Catalysed by phosphoribosyl-AMP cyclohydrolase / phosphoribosyl-ATP pyrophosphohydrolase: B4U37_18945.
4) 5-(5-Phospho-D-ribosylaminoformimino)-1-(5-phosphoribosyl)-imidazole-4-carboxamide <=> N-(5'-Phospho-D-1'-ribulosylformimino)-5-amino-1-(5''-phospho-D-ribosyl)-4-imidazolecarboxamide (R04640, EC 5.3.1.16). Catalysed by phosphoribosylformimino-5-aminoimidazole carboxamide ribotide isomerase: B4U37_18955.
5) N-(5'-Phospho-D-1'-ribulosylformimino)-5-amino-1-(5''-phospho-D-ribosyl)-4-imidazolecarboxamide => D-erythro-1-(Imidazol-4-yl)glycerol 3-phosphate. N-(5'-Phospho-D-1'-ribulosylformimino)-5-amino-1-(5''-phospho-D-ribosyl)-4-imidazolecarboxamide + L-Glutamine <=> D-erythro-1-(Imidazol-4-yl)glycerol 3-phosphate + 1-(5'-Phosphoribosyl)-5-amino-4-imidazolecarboxamide + L-Glutamate (R04558, EC 4.3.2.10). Catalysed by imidazole glycerol-phosphate synthase subunit HisF: B4U37_18950; imidazole glycerol-phosphate synthase subunit HisH: B4U37_18960.
6) D-erythro-1-(Imidazol-4-yl)glycerol 3-phosphate => 3-(Imidazol-4-yl)-2-oxopropyl phosphate. D-erythro-1-(Imidazol-4-yl)glycerol 3-phosphate <=> 3-(Imidazol-4-yl)-2-oxopropyl phosphate + H2O (R03457, EC 4.2.1.19). Catalysed by imidazoleglycerol-phosphate dehydratase: B4U37_18965.
7) 3-(Imidazol-4-yl)-2-oxopropyl phosphate <=> L-Histidinol phosphate. L-Histidinol phosphate + 2-Oxoglutarate <=> 3-(Imidazol-4-yl)-2-oxopropyl phosphate + L-Glutamate (R03243, EC 2.6.1.9). Catalysed by histidinol-phosphate aminotransferase: B4U37_12760, B4U37_11695.
8) L-Histidinol phosphate => L-Histidinol. L-Histidinol phosphate + H2O <=> L-Histidinol + Orthophosphate (R03013, EC 3.1.3.15). Catalysed by histidinol-phosphatase (PHP family): B4U37_16925, B4U37_13025.
9) L-Histidinol => L-Histidinal. Reaction R03012. No gene is listed for this step.
10) L-Histidinal => L-Histidine. Reaction R01163. No gene is listed for this step.

## Further reactions
L-Histidine => Hercynine. L-Histidine + 3 S-Adenosyl-L-methionine + H+ <=> Hercynine + 3 S-Adenosyl-L-homocysteine (R01169, EC 2.1.1.44). Catalysed by L-histidine Nalpha-methyltransferase: B4U37_02540.
Imidazole-4-acetaldehyde => Imidazole-4-acetate. Imidazole-4-acetaldehyde + NAD+ + H2O <=> Imidazole-4-acetate + NADH + H+ (R04065, EC 1.2.1.3). Catalysed by aldehyde dehydrogenase (NAD+): B4U37_11775, B4U37_04090.

## Modules complete in this genome
Histidine degradation, histidine => N-formiminoglutamate => glutamate (M00045)
